L-arginine degradation via ADI pathway in Thiocapsa marina 5811

Class: Amino-acid degradation. Proteins placed by automatic annotation (unreviewed entries).

Sub-pathway: carbamoyl phosphate from L-arginine
Step 1 of 2: arginine deiminase (EC 3.5.3.6). Genes: arcA (ThimaDRAFT_2813, F9UD10)
  L-arginine + H2O = L-citrulline + NH4(+) [RHEA:19597]
